RNA polymerase - Talaromyces rugulosus
KEGG pathway trg03020
Organism: Talaromyces rugulosus (Eukaryotes > Fungi > Ascomycetes > Eurotiomycetes)
Projected from a reference pathway through KEGG orthologs, so not all of it need apply to this organism.
Class: Genetic Information Processing > Transcription

Genes:
- TRUGW13939_02145: uncharacterized protein [K03010; EC 2.7.7.6]
- TRUGW13939_09033: DNA-directed RNA polymerase II subunit RPB1 [K03006; EC 2.7.7.6]
- TRUGW13939_08674: uncharacterized protein [K03011]
- TRUGW13939_09650: uncharacterized protein [K03008]
- TRUGW13939_02247: uncharacterized protein [K03015]
- TRUGW13939_06233: uncharacterized protein [K03017]
- TRUGW13939_07870: uncharacterized protein [K03021; EC 2.7.7.6]
- TRUGW13939_11488: uncharacterized protein [K03018; EC 2.7.7.6]
- TRUGW13939_07183: uncharacterized protein [K03020]
- TRUGW13939_05329: uncharacterized protein [K03027]
- TRUGW13939_07878: uncharacterized protein [K03023]
- TRUGW13939_05038: uncharacterized protein [K03026]
- TRUGW13939_06151: uncharacterized protein [K03025]
- TRUGW13939_08098: uncharacterized protein [K03024]
- TRUGW13939_03777: uncharacterized protein [K03019]
- TRUGW13939_06477: uncharacterized protein [K03002; EC 2.7.7.6]
- TRUGW13939_09338: uncharacterized protein [K02999; EC 2.7.7.6]
- TRUGW13939_06327: uncharacterized protein [K03000]
- TRUGW13939_08024: uncharacterized protein [K03005]
- TRUGW13939_08956: uncharacterized protein [K03013]
- TRUGW13939_00434: uncharacterized protein [K03014]
- TRUGW13939_05539: uncharacterized protein [K03016]
- TRUGW13939_02912: uncharacterized protein [K03009]
- TRUGW13939_02071: uncharacterized protein [K03007]
